Organism: Ruminiclostridium papyrosolvens DSM 2782. Proteins placed by automatic annotation (unreviewed entries).

Sub-pathway: L-leucine from 3-methyl-2-oxobutanoate
Step 1 of 4: 2-isopropylmalate synthase (EC 2.3.3.13). Genes: leuA (Cpap_1390, F1TFC6), leuA (Cpap_0604, F1THL6)
  3-methyl-2-oxobutanoate + acetyl-CoA + H2O = (2S)-2-isopropylmalate + CoA + H(+) [RHEA:21524]
Step 2 of 4: 3-isopropylmalate dehydratase (EC 4.2.1.33). Genes: leuC (Cpap_2197, F1TCS7), leuD (Cpap_2198, F1TCS8)
  (2R,3S)-3-isopropylmalate = (2S)-2-isopropylmalate [RHEA:32287]
Step 3 of 4: 3-isopropylmalate dehydrogenase (EC 1.1.1.85). Genes: leuB (Cpap_2199, F1TCS9)
  (2R,3S)-3-isopropylmalate + NAD(+) = 4-methyl-2-oxopentanoate + CO2 + NADH [RHEA:32271]
Step 4 of 4: branched-chain-amino-acid transaminase (EC 2.6.1.42). Genes: Cpap_3030 (F1TAR5)
  L-valine + 2-oxoglutarate = 3-methyl-2-oxobutanoate + L-glutamate [RHEA:24813]
  L-leucine + 2-oxoglutarate = 4-methyl-2-oxopentanoate + L-glutamate [RHEA:18321]
  L-isoleucine + 2-oxoglutarate = (S)-3-methyl-2-oxopentanoate + L-glutamate [RHEA:24801]

Pathway: L-leucine biosynthesis (amino-acid biosynthesis) in Ruminiclostridium papyrosolvens DSM 2782.
